Target: Bccip
Organism: Mus musculus (translated from human by orthology)
Identifier: Q9CWI3
Protein name: BRCA2 and CDKN1A-interacting protein

Regulation collected from pathway and interaction resources:
1. Binding partners, no direction known: Brca2 [HPRD, Lit-BM-17, SPIKE; PMID 11313963]; Capzb [HPRD, SPIKE; PMID 16169070]; Eif6 [HINT, SPIKE; PMID 17353931, 33961781]; Itsn2 [HPRD, SPIKE; PMID 16169070]; Ptn [HPRD, SPIKE; PMID 16169070, 16713569]; Rad51 [BioGRID, HPRD; PMID 27694622, 15713648]; Rpl23 [HINT, HPRD, HuRI, IntAct, SPIKE; PMID 33961781, 16189514, 25416956, 32296183]; Tent5a [HINT, HPRD, Lit-BM-17, SPIKE; PMID 26496610, 33961781, 37018411, 15231748, 16713569]